Polypeptide chain elongation in Limosilactobacillus ingluviei

Class: Protein biosynthesis. Proteins placed by automatic annotation (unreviewed entries).

Other members. Genes: efp (IV41_GL000058, A0A0R2GZB0)
